Folate polyglutamylation I

Organism: Dioscorea rotundata
Source: Plant Reactome R-DRO-1119617; GO: tetrahydrofolylpolyglutamate biosynthetic process (GO:0046901)

Inferred computationally, by protein orthology, from the curated rice pathway; names of forms and residue numbers follow that pathway's proteins.

Parent pathway: Cofactor biosyntheses

Steps, following the curated links (steps without a link are placed after those that make their inputs):

Step 1: Glycine hydroxymethyltransferase II
Inputs: 5,10-methylene-THF + Gly + H2O
Outputs: L-Ser + THF
Compartment: cytosol
Where:
  5,10-methylene-THF = (6R)-5,10-methylenetetrahydrofolic acid
  Gly = glycine zwitterion
  L-Ser = L-serine zwitterion
  THF = (6S)-5,6,7,8-tetrahydrofolate(2-)
Follows, from another pathway: dihydrofolate reductase (in Tetrahydrofolate biosynthesis I)

Step 2: Formate--tetrahydrofolate ligase
Inputs: THF + ATP + HCOOH
Outputs: ADP + Pi + 10-formyl-THF
Compartment: cytosol
Catalyst: LOC120282547, formate-tetrahydrofolate ligase activity (EC 6.3.4.3)
Where:
  HCOOH = formate
  10-formyl-THF = 10-formyltetrahydrofolate(2-)
Follows, from another pathway: Glycine hydroxymethyltransferase (in Glycine biosynthesis I)
Leads to: step 3

Step 3: an N10-formyl-tetrahydrofolate+L-glutamate+ATP->an N10-formyl-tetrahydrofolate+ADP+phosphate
Inputs: an N10-formyl-tetrahydrofolate + L-Glu + ATP
Outputs: an N10-formyl-tetrahydrofolate + ADP + Pi
Compartment: cytosol
Catalyst: tetrahydrofolate synthase, tetrahydrofolylpolyglutamate synthase activity (EC 6.3.2.17)
Where:
  L-Glu = L-glutamate(1-)
  tetrahydrofolate synthase = any of LOC120265529, DRNTG_34347

Step 4: folylpolyglutamate synthetase
Inputs: ATP + a tetrahydrofolate polyglutamate + L-Glu
Outputs: ADP + Pi + a tetrahydrofolate polyglutamate
Compartment: cytosol
Catalyst: tetrahydrofolate synthase, tetrahydrofolylpolyglutamate synthase activity (EC 6.3.2.17)
Follows, from another pathway: Glycine hydroxymethyltransferase (in Glycine biosynthesis I); dihydrofolate reductase (in Tetrahydrofolate biosynthesis I)

Step 5: a 5,10-methylene-tetrahydrofolate+L-glutamate+ATP->a 5,10-methylene-tetrahydrofolate+phosphate+ADP
Inputs: 5,10-methylenetetrahydrofolate(2-) + L-Glu + ATP
Outputs: 5,10-methylenetetrahydrofolate(2-) + Pi + ADP
Compartment: cytosol
Catalyst: tetrahydrofolate synthase, tetrahydrofolylpolyglutamate synthase activity (EC 6.3.2.17)
Where:
  5,10-methylenetetrahydrofolate(2-) = (6R)-5,10-methylenetetrahydrofolate(2-)
Follows, from another pathway: Glycine hydroxymethyltransferase (in Glycine biosynthesis I)

Members (3): DRNTG_34347, LOC120265529, LOC120282547